GMP biosynthesis in Erythrobacter longus

Class: Purine metabolism. Proteins placed by automatic annotation (unreviewed entries).

Sub-pathway: GMP from XMP (L-Gln route)
Step 1 of 1: GMP synthase (glutamine-hydrolyzing) (EC 6.3.5.2). Genes: guaA (EH31_15105, A0A074MAA0)
  XMP + L-glutamine + ATP + H2O = GMP + L-glutamate + AMP + diphosphate + 2 H(+) [RHEA:11680]
